Methylglyoxal Metabolism in Acidovorax radicis N35
Subsystem of EMBL GEMs Acidovorax radicis N35, a genome-scale metabolic model of Acidovorax radicis N35. It holds 5 reactions and 7 genes.
The model file names no subsystems; reactions are grouped by the subsystem or pathway that their identifiers have in BiGG, VMH, KEGG or MetaCyc, so a group may be only a fragment of its pathway.

1. Methylglyoxal synthase (MGSA), EC 4.2.3.3
   Dihydroxyacetone phosphate -> Methylglyoxal + Phosphate  (cytosol)
   Genes: WP_010461776.1 (can also be spontaneous)

2. Aldose reductase (methylglyoxal) (ALR2), EC 1.1.1.-
   H+ + Methylglyoxal + NADPH -> Acetol + NADP+  (cytosol)
   Genes: WP_010465818.1

3. L-Lactaldehyde:NADP+ 1-oxidoreductase (LALDO3), EC 1.2.1.49
   H+ + Methylglyoxal + NADPH -> L-Lactaldehyde + NADP+  (cytosol)
   Genes: WP_010466250.1

4. Lactoylglutathione lyase (LGTHL), EC 4.4.1.5
   Reduced glutathione + Methylglyoxal -> (R)-S-Lactoylglutathione  (cytosol)
   Genes: WP_010458830.1 or WP_010462248.1

5. Hydroxyacylglutathione hydrolase (GLYOX), EC 3.1.2.6
   H2O + (R)-S-Lactoylglutathione -> Reduced glutathione + H+ + D-Lactate  (cytosol)
   Genes: WP_010457941.1 or WP_010466599.1